(R)-pantothenate biosynthesis in Mycolicibacterium vulneris

Class: Cofactor biosynthesis. Proteins placed by automatic annotation (unreviewed entries).

Sub-pathway: (R)-pantoate from 3-methyl-2-oxobutanoate
Step 1 of 2: 3-methyl-2-oxobutanoate hydroxymethyltransferase (EC 2.1.2.11). Genes: panB (B8W69_20950, A0A1X2KSP0)
  (6R)-5,10-methylene-5,6,7,8-tetrahydrofolate + 3-methyl-2-oxobutanoate + H2O = 2-dehydropantoate + (6S)-5,6,7,8-tetrahydrofolate [RHEA:11824]
Step 2 of 2: 2-dehydropantoate 2-reductase (EC 1.1.1.169). Genes: B8W69_27050 (A0A1X2KLJ6), B8W69_00755 (A0A1X2LEG3)
  (R)-pantoate + NADP(+) = 2-dehydropantoate + NADPH + H(+) [RHEA:16233]

Sub-pathway: beta-alanine from L-aspartate
Step 1 of 1: aspartate 1-decarboxylase (EC 4.1.1.11). Genes: panD (B8W69_23970, A0A1X2KPC6)
  L-aspartate + H(+) = beta-alanine + CO2 [RHEA:19497]

Sub-pathway: (R)-pantothenate from (R)-pantoate and beta-alanine
Step 1 of 1: pantoate--beta-alanine ligase (AMP-forming) (EC 6.3.2.1). Genes: panC (B8W69_23975, A0A1X2KPF6)
  (R)-pantoate + beta-alanine + ATP = (R)-pantothenate + AMP + diphosphate + H(+) [RHEA:10912]
